L-alanine degradation via dehydrogenase pathway in Agromyces kandeliae

Class: Amino-acid degradation. Proteins placed by automatic annotation (unreviewed entries).

Sub-pathway: NH(3) and pyruvate from L-alanine
Step 1 of 1: alanine dehydrogenase (EC 1.4.1.1). Genes: ald (GJR97_10305, A0A6L5R4V6)
  L-alanine + NAD(+) + H2O = pyruvate + NH4(+) + NADH + H(+) [RHEA:18405]
